Ubiquinone and other terpenoid-quinone biosynthesis in Nasonia vitripennis
Subsystem of Path2Models BMID000000141011, a genome-scale metabolic model of Nasonia vitripennis. It holds 16 reactions and 9 genes.
The model assigns no subsystems; reactions are grouped by the KEGG pathway of their KEGG reaction, so a group may be only a fragment of its pathway. Arrows are two-way because the pipeline did not curate directions.

1. S-adenosyl-L-methionine:3-Polyprenyl-4,5-dihydroxylate 5-O-methyltransferase (MNXR60915_i), EC 2.1.1.114
   S-adenosyl-L-homocysteine + 3-Polyprenyl-4-hydroxy-5-methoxybenzoate <=> S-adenosyl-L-methionine + 3-Polyprenyl-4,5-dihydroxybenzoate  (intracellular)
   Genes: Coq3

2. S-adenosyl-L-methionine:3-hexaprenyl-4,5-dihydroxylate O-methyltransferase (MNXR15764_i), EC 2.1.1.114
   H(+) + S-adenosyl-L-homocysteine + 3-all-trans-hexaprenyl-4-hydroxy-5-methoxybenzoate <=> S-adenosyl-L-methionine + 3-all-trans-hexaprenyl-4,5-dihydroxybenzoate  (intracellular)
   Genes: Coq3

3. R08774 (MNXR60917_i), EC 2.1.1.201
   S-adenosyl-L-homocysteine + 2-Polyprenyl-3-methyl-6-methoxy-1,4-benzoquinone <=> S-adenosyl-L-methionine + 2-Polyprenyl-6-methoxy-1,4-benzoquinone  (intracellular)
   Genes: Coq5

4. R04983 (MNXR59752_i), EC 2.1.1.201
   H(+) + S-adenosyl-L-homocysteine + 2-Hexaprenyl-3-methyl-6-methoxy-1,4-benzoquinone <=> S-adenosyl-L-methionine + 2-hexaprenyl-6-methoxy-1,4-benzoquinone  (intracellular)
   Genes: Coq5

5. R08781 (MNXR60921_i), EC 2.1.1.114, 2.1.1.64
   S-adenosyl-L-homocysteine + Ubiquinone <=> S-adenosyl-L-methionine + 2-Polyprenyl-3-methyl-5-hydroxy-6-methoxy-1,4-benzoquinone  (intracellular)
   Genes: Coq3

6. S-adenosyl-L-methionine:2-hexaprenyl-3-methyl-5-hydroxy-6-methoxy-1,4-benzoquinone 3-O-methyltransferase (MNXR59338_i), EC 2.1.1.114
   Ubiquinone-6 + S-adenosyl-L-homocysteine <=> S-adenosyl-L-methionine + 2-Hexaprenyl-3-methyl-5-hydroxy-6-methoxy-1,4-benzoquinone  (intracellular)
   Genes: Coq3

7. S-adenosyl-L-methionine:2-nonaprenyl-3-methyl-5-hydroxy-6-methoxy-1,4-benzoquinone 3-O-methyltransferase (MNXR60376_i), EC 2.1.1.64
   H(+) + S-adenosyl-L-homocysteine + Ubiquinone-9 <=> S-adenosyl-L-methionine + 3-demethylubiquinone-9  (intracellular)
   Genes: Coq3

8. L-tyrosine:2-oxoglutarate aminotransferase (MNXR32524_i), EC 2.6.1.1, 2.6.1.5, 2.6.1.57, 2.6.1.9
   2-oxoglutarate + L-tyrosine zwitterion <=> 3-(4-hydroxyphenyl)pyruvate + L-glutamate  (intracellular)
   Genes: Tat or Got1 or Got2

9. 4-Hydroxyphenylpyruvate:oxygen oxidoreductase (hydroxylating,decarboxylating) (MNXR120_i), EC 1.13.11.27
   CO(2) + homogentisate <=> 3-(4-hydroxyphenyl)pyruvate + dioxygen  (intracellular)
   Genes: Hpd

10. peptidyl-glutamate 4-carboxylase (2-methyl-3-phytyl-1,4-naphthoquinone-epoxidizing) (MNXR59796_i), EC 4.1.1.90
   H2O + 2,3-epoxyphylloquinone + Gla protein <=> CO(2) + phyllohydroquinone + dioxygen + Gla protein precursor  (intracellular)
   Genes: GC

11. peptidyl-glutamate 4-carboxylase (menaquinone-epoxidizing) (MNXR61292_i), EC 4.1.1.90
   H2O + Gla protein + 2,3-Epoxymenaquinone <=> CO(2) + dioxygen + Menaquinol + Gla protein precursor  (intracellular)
   Genes: GC

12. menaquinone:oxidized-dithiothreitol oxidoreductase (MNXR61293_i), EC 1.1.4.1
   H2O + (4R,5R)-1,2-dithiane-4,5-diol + Menaquinone <=> L-1,4-dithiothreitol + 2,3-Epoxymenaquinone  (intracellular)
   Genes: Vkor

13. 2-methyl-3-phytyl-1,4-naphthoquinone:oxidized-dithiothreitol oxidoreductase (MNXR59488_i), EC 1.1.4.1
   Phylloquinone + H2O + (4R,5R)-1,2-dithiane-4,5-diol <=> L-1,4-dithiothreitol + 2,3-epoxyphylloquinone  (intracellular)
   Genes: Vkor

14. Polyisopentenylpyrolinate:4-hydroxybenzoate nonaprenyltransferase (MNXR59756_i), EC 2.5.1.-, 2.5.1.39
   H(+) + diphosphate(3-) + 4-Hydroxy-3-polyprenylbenzoate <=> 4-hydroxybenzoate + all-trans-Polyprenyl diphosphate  (intracellular)
   Genes: Coq2

15. R05616 (MNXR59898_i), EC 2.5.1.-, 2.5.1.39
   all-trans-Hexaprenyl diphosphate + 4-hydroxybenzoate <=> diphosphate(3-) + 3-hexaprenyl-4-hydroxybenzoate  (intracellular)
   Genes: Coq2

16. solanesyl-diphosphate:4-hydroxybenzoate nonaprenyltransferase (MNXR58354_i), EC 2.5.1.39
   H(+) + diphosphate(3-) + nonaprenyl-4-hydroxybenzoate <=> 4-hydroxybenzoate + Solanesyl diphosphate  (intracellular)
   Genes: Coq2

Genes: Coq2, Coq3, Hpd, Tat, Got1, Got2, Coq5, GC, Vkor